Organism: Pyrenophora teres f. teres 0-1. Proteins placed by automatic annotation (unreviewed entries).

Other members. Genes: PTT_12613 (E3RU67)

Pathway: 7,8-dihydroneopterin triphosphate biosynthesis (cofactor biosynthesis) in Pyrenophora teres f. teres 0-1.
